DTDP-L-rhamnose biosynthesis in Sinorhizobium meliloti 1021

Class: Carbohydrate biosynthesis. Proteins placed by automatic annotation (unreviewed entries).

Member: dTDP-4-dehydrorhamnose 3,5-epimerase (EC 5.1.3.13). Genes: wgaH (SM_b21325, Q7ANP7), rmlC (SM_b21428, Q92U81)
  dTDP-4-dehydro-6-deoxy-alpha-D-glucose = dTDP-4-dehydro-beta-L-rhamnose [RHEA:16969]
Member: dTDP-4-dehydrorhamnose reductase (EC 1.1.1.133). Genes: wgaJ (SM_b21327, Q92V29)
  dTDP-beta-L-rhamnose + NADP(+) = dTDP-4-dehydro-beta-L-rhamnose + NADPH + H(+) [RHEA:21796]
